Methyl-coenzyme M reduction in Methanobacterium lacus

Class: One-carbon metabolism. Proteins placed by automatic annotation (unreviewed entries).

Sub-pathway: methane from methyl-coenzyme M
Step 1 of 1: coenzyme-B sulfoethylthiotransferase (EC 2.8.4.1). Genes: Metbo_0349 (F0T8Q9), Metbo_0352 (F0T8R2), Metbo_0353 (F0T8R3), Metbo_2278 (F0TCV2), Metbo_2280 (F0TCV4), Metbo_2281 (F0TCV5)
  coenzyme B + methyl-coenzyme M = coenzyme M-coenzyme B heterodisulfide + methane [RHEA:12532]
